Protein homeostasis > autophagy > phagophore expansion > membrane shuttling > ATG9-transport factor (ATG27)
Eucalyptus grandis, MapMan bin assignment (PLAZA 5.0)

Identifier: 19.3.3.5.2
Parent bin: Protein homeostasis > autophagy > phagophore expansion > membrane shuttling

Genes assigned to this bin (1):
- LOC104454422 (hypothetical protein)
